Beta-ketoadipate pathway in Caldimonas caldifontis

Class: Aromatic compound metabolism. Proteins placed by automatic annotation (unreviewed entries).

Sub-pathway: 5-oxo-4,5-dihydro-2-furylacetate from catechol
Step 3 of 3: muconolactone Delta-isomerase (EC 5.3.3.4). Genes: catC (C1704_04995, A0A2S5SXS0)
  (S)-muconolactone = (4,5-dihydro-5-oxofuran-2-yl)-acetate [RHEA:12348]
